Methionine biosynthesis in Polystyrenella longa Pla110

Genome GCF_007750395.1 (Planctomycetota); 7 of 10 orthologous groups present.

- ThrA, Homoserine dehydrogenase (COG0460; EC 1.1.1.3): Pla110_RS02070 (WP_144992703.1, 438 aa)
  (1) L-homoserine + NAD(+) = L-aspartate 4-semialdehyde + NADH + H(+). (2) L-homoserine + NADP(+) = L-aspartate 4-semialdehyde + NADPH + H(+)
- MetC, Cystathionine gamma-synthase (COG0626; EC 2.5.1.48): Pla110_RS12780 (WP_144996140.1, 379 aa)
  O-succinyl-L-homoserine + L-cysteine = L,L-cystathionine + succinate + H(+)
- MET2, Homoserine O-acetyltransferase (COG2021; EC 2.3.1.31): Pla110_RS13335 (WP_144996245.1, 401 aa)
  L-homoserine + acetyl-CoA = O-acetyl-L-homoserine + CoA
- MET17, O-acetylhomoserine sulfhydrylase (COG2873; EC 2.5.1.49): Pla110_RS11580 (WP_144995920.1, 433 aa)
  O-acetyl-L-homoserine + methanethiol = L-methionine + acetate + H(+)
- MetH1, Methionine synthase I (cobalamin-dependent), methyltransferase domain (COG0646; EC 2.1.1.13): Pla110_RS03035 (WP_144993062.1, 1238 aa)
  (6S)-5-methyl-5,6,7,8-tetrahydrofolate + L-homocysteine = (6S)-5,6,7,8-tetrahydrofolate + L-methionine
- MetH2, Methionine synthase I, cobalamin-binding domain (COG1410; EC 2.1.1.13): Pla110_RS03035 (WP_144993062.1, 1238 aa)
  (6S)-5-methyl-5,6,7,8-tetrahydrofolate + L-homocysteine = (6S)-5,6,7,8-tetrahydrofolate + L-methionine
- MetK, S-adenosylmethionine synthetase (COG0192; EC 2.5.1.6): Pla110_RS09610 (WP_144995525.1, 392 aa)
  L-methionine + ATP + H2O = S-adenosyl-L-methionine + phosphate + diphosphate
Not found in this genome: MetA (COG1897), MetE (COG0620), MetK2 (COG1812)
